Thiamine diphosphate biosynthesis in Acinetobacter equi

Class: Cofactor biosynthesis. Proteins placed by automatic annotation (unreviewed entries).

Sub-pathway: 4-methyl-5-(2-phosphoethyl)-thiazole from 5-(2-hydroxyethyl)-4-methylthiazole
Step 1 of 1: hydroxyethylthiazole kinase (EC 2.7.1.50). Genes: thiM (AOY20_11025, A0A0N7GXY6)
  5-(2-hydroxyethyl)-4-methylthiazole + ATP = 4-methyl-5-(2-phosphooxyethyl)-thiazole + ADP + H(+) [RHEA:24212]

Sub-pathway: thiamine phosphate from 4-amino-2-methyl-5-diphosphomethylpyrimidine and 4-methyl-5-(2-phosphoethyl)-thiazole
Step 1 of 1: thiamine phosphate synthase (EC 2.5.1.3). Genes: thiE (AOY20_10225, A0A0N7GXW8)
  2-(2-carboxy-4-methylthiazol-5-yl)ethyl phosphate + 4-amino-2-methyl-5-(diphosphooxymethyl)pyrimidine + 2 H(+) = thiamine phosphate + CO2 + diphosphate [RHEA:47848]
  2-[(2R,5Z)-2-carboxy-4-methylthiazol-5(2H)-ylidene]ethyl phosphate + 4-amino-2-methyl-5-(diphosphooxymethyl)pyrimidine + 2 H(+) = thiamine phosphate + CO2 + diphosphate [RHEA:47844]
  4-methyl-5-(2-phosphooxyethyl)-thiazole + 4-amino-2-methyl-5-(diphosphooxymethyl)pyrimidine + H(+) = thiamine phosphate + diphosphate [RHEA:22328]

Sub-pathway: thiamine diphosphate from thiamine phosphate
Step 1 of 1: thiamine-phosphate kinase (EC 2.7.4.16). Genes: thiL (AOY20_03650, A0A0N9WBE1)
  thiamine phosphate + ATP = thiamine diphosphate + ADP [RHEA:15913]

Not placed at a step:
Member: thiazole synthase (EC 2.8.1.10). Genes: thiG (AOY20_13010, A0A0N9VAK4)
  [ThiS sulfur-carrier protein]-C-terminal-Gly-aminoethanethioate + 2-iminoacetate + 1-deoxy-D-xylulose 5-phosphate = [ThiS sulfur-carrier protein]-C-terminal Gly-Gly + 2-[(2R,5Z)-2-carboxy-4-methylthiazol-5(2H)-ylidene]ethyl phosphate + 2 H2O + H(+) [RHEA:26297]
Member: aminopyrimidine aminohydrolase (EC 3.5.99.2). Genes: AOY20_04960 (A0A0N9W046)
  4-amino-5-aminomethyl-2-methylpyrimidine + H2O = 4-amino-5-hydroxymethyl-2-methylpyrimidine + NH4(+) [RHEA:31799]
  thiamine + H2O = 5-(2-hydroxyethyl)-4-methylthiazole + 4-amino-5-hydroxymethyl-2-methylpyrimidine + H(+) [RHEA:17509]
Other members. Genes: AOY20_06885 (A0A0N9W190)
